Apoptosis - Pezoporus occidentalis (night parrot)
KEGG pathway pocc04210
Organism: Pezoporus occidentalis (night parrot) (Eukaryotes > Animals > Birds > Psittaciformes)
Projected from a reference pathway through KEGG orthologs, so not all of it need apply to this organism.
Only part of this genome's gene assignments is listed here.
Class: Cellular Processes > Cell growth and death

Apoptosis is a genetically programmed process for the elimination of damaged or redundant cells by activation of caspases (aspartate-specific cysteine proteases). The onset of apoptosis is controlled by numerous interrelating processes. The 'extrinsic' pathway involves stimulation of members of the tumor necrosis factor (TNF) receptor subfamily, such as TNFRI, CD95/Fas or TRAILR (death receptors), located at the cell surface, by their specific ligands, such as TNF-alpha, FasL or TRAIL, respectively. The 'intrinsic' pathway is activated mainly by non-receptor stimuli, such as DNA damage, ER stress, metabolic stress, UV radiation or growth-factor deprivation. The central event in the 'intrinsic' pathway is the mitochondrial outer membrane permeabilization (MOMP), which leads to the release of cytochrome c. These two pathways converge at the level of effector caspases, such as caspase-3 and caspase-7. The third major pathway is initiated by the constituents of cytotoxic granules (e.g. Perforin and Granzyme B) that are released by CTLs (cytotoxic T-cells) and NK (natural killer) cells. Granzyme B, similarly to the caspases, cleaves its substrates after aspartic acid residues, suggesting that this protease has the ability to activate members of the caspase family directly. It is the balance between the pro-apoptotic and anti-apoptotic signals that eventually determines whether cells will undergo apoptosis, survive or proliferate. TNF family of ligands activates anti-apoptotic or cell-survival signals as well as apoptotic signals. NGF and Interleukin-3 promotes the survival, proliferation and differentiation of neurons or hematopoietic cells, respectively. Withdrawal of these growth factors leads to cell death, as described above.

[Interactions and regulation (reference wiring, genes placed by orthology)]
* The complex of TRAF2 + ERN1/ERN2 activates MAP3K5.
* MAP3K5 activates MAPK8/MAPK10/MAPK9 by phosphorylation.
* MAPK8/MAPK10/MAPK9 inhibits BCL2L1 and BCL2 by phosphorylation.
* MAPK8/MAPK10/MAPK9 activates BID.
* MAPK8/MAPK10/MAPK9 activates JUN by phosphorylation.
* EIF2AK3 phosphorylates EIF2S1.
* EIF2S1 activates ATF4.
* Calcium cation activates CAPN11/CAPN1/CAPN2.
* CASP6 inhibits ACTB/ACTG1/134160300 [ACTB_G1].
* TNFRSF1A activates TRADD and the complex of TRAF2 + TRADD.
* TRAF2 activates DAB2IP and MAP3K14.
* DAB2IP activates MAP3K5.
* MAP3K14 activates CHUK/IKBKB by phosphorylation.
* CHUK/IKBKB phosphorylates NFKBIA.
* NFKBIA dissociates from NFKB1.
* NFKB1 induces expression of PTPN13, CFLAR, 134169366 [BIRC2_3], GADD45A/GADD45B, TRAF1/TRAF2 and BCL2L1.
* The complex of CASP2 + PIDD1 activates BID.
* CTSB group (CTSB, CTSC, CTSH, CTSK, CTSL, CTSS, CTSZ, 134163674 [CTSL]) inhibits BCL2L1, BCL2 and 134169366 [BIRC2_3].
* CTSB group activates BID.
* 134169366 [BIRC2_3] inhibits CASP3 and CASP7.
* CASP7 inhibits PARP1 and ACTB/ACTG1/134160300 [ACTB_G1].
* CASP3 inhibits SPTAN1, PARP1, DFFA and ACTB/ACTG1/134160300 [ACTB_G1].
* DIABLO inhibits 134169366 [BIRC2_3].
* HTRA2 inhibits 134169366 [BIRC2_3].
* PMAIP1 inhibits BCL2 and BCL2L1.
* 134165600 [CYC] binds APAF1.
* NGF activates NTRK1.
* NTRK1 indirectly activates PIK3CA group (PIK3CA, PIK3CD, PIK3CB, PIK3R1, PIK3R3, PIK3R2) and KRAS/NRAS.
* KRAS/NRAS activates RAF1.
* RAF1 activates MAP2K1/MAP2K2 by phosphorylation.
* MAP2K1/MAP2K2 activates MAPK1 by phosphorylation.
* MAPK1 indirectly induces expression of BCL2.
* PIK3CA group activates Phosphatidylinositol-3,4,5-trisphosphate.
* Phosphatidylinositol-3,4,5-trisphosphate activates PDPK1.
* PDPK1 activates AKT1/AKT3/AKT2 by phosphorylation.
* AKT1/AKT3/AKT2 activates CHUK/IKBKB by phosphorylation.
* CSF2RB activates KRAS/NRAS.
* CSF2RB indirectly activates PIK3CA group.

[Genes]
* PIK3CA (134155599): phosphatidylinositol-4,5-bisphosphate 3-kinase catalytic subunit alpha/beta/delta [K00922; EC 2.7.1.153]
* PIK3CD (134156362): phosphatidylinositol-4,5-bisphosphate 3-kinase catalytic subunit alpha/beta/delta [K00922; EC 2.7.1.153]
* PIK3CB (134160838): phosphatidylinositol-4,5-bisphosphate 3-kinase catalytic subunit alpha/beta/delta [K00922; EC 2.7.1.153]
* CTSC (134174371): cathepsin C [K01275; EC 3.4.14.1]
* CTSB (134173982): cathepsin B [K01363; EC 3.4.22.1]
* 134163674: cathepsin L [K01365; EC 3.4.22.15]
* CTSL (134174975): cathepsin L [K01365; EC 3.4.22.15]
* CTSH (134176072): cathepsin H [K01366; EC 3.4.22.16]
* CAPN11 (134169241): calpain-1 [K01367; EC 3.4.22.52]
* CAPN1 (134172398): calpain-1 [K01367; EC 3.4.22.52]
* CTSS (134171687): cathepsin S [K01368; EC 3.4.22.27]
* CTSK (134171686): cathepsin K [K01371; EC 3.4.22.38]
* APAF1 (134159888): apoptotic protease-activating factor [K02084]
* BCL2 (134163148): apoptosis regulator Bcl-2 [K02161]
* CASP2 (134166406): caspase 2 [K02186; EC 3.4.22.55]
* CASP3 (134169536): caspase 3 [K02187; EC 3.4.22.56]
* DFFA (134156498): DNA fragmentation factor, 45 kD, alpha subunit [K02310]
* PTPN13 (134166111): tyrosine-protein phosphatase non-receptor type 13 [K02374]
* NFKB1 (134173046): nuclear factor NF-kappa-B p105 subunit [K02580]
* NGF (134156947): nerve growth factor, beta [K02582]
* PIK3R1 (134160385): phosphoinositide-3-kinase regulatory subunit alpha/beta/delta [K02649]
* PIK3R3 (134165835): phosphoinositide-3-kinase regulatory subunit alpha/beta/delta [K02649]
* PIK3R2 (134168154): phosphoinositide-3-kinase regulatory subunit alpha/beta/delta [K02649]
* TNFRSF1A (134163563): tumor necrosis factor receptor superfamily member 1A [K03158]
* TRADD (134158858): tumor necrosis factor receptor type 1-associated DEATH domain protein [K03171]
* TRAF1 (134175479): TNF receptor-associated factor 1 [K03172]
* TRAF2 (134162303): TNF receptor-associated factor 2 [K03173; EC 2.3.2.27]
* NTRK1 (134175161): neurotrophic tyrosine kinase receptor type 1 [K03176; EC 2.7.10.1]
* EIF2S1 (134163969): translation initiation factor 2 subunit 1 [K03237]
* CAPN2 (134157264): calpain-2 [K03853; EC 3.4.22.53]
* RAF1 (134164591): RAF proto-oncogene serine/threonine-protein kinase [K04366; EC 2.7.11.1]
* MAP2K1 (134155031): mitogen-activated protein kinase kinase 1 [K04368; EC 2.7.12.2]
* MAP2K2 (134166987): mitogen-activated protein kinase kinase 2 [K04369; EC 2.7.12.2]
* MAPK1 (134170228): mitogen-activated protein kinase 1/3 [K04371; EC 2.7.11.24]
* ATF4 (134164569): cyclic AMP-dependent transcription factor ATF-4 [K04374]
* CASP6 (134172996): caspase 6 [K04396; EC 3.4.22.59]
* CASP7 (134158189): caspase 7 [K04397; EC 3.4.22.60]
* GADD45A (134162392): growth arrest and DNA-damage-inducible protein [K04402]
* GADD45B (134168144): growth arrest and DNA-damage-inducible protein [K04402]
* MAP3K5 (134174548): mitogen-activated protein kinase kinase kinase 5 [K04426; EC 2.7.11.25]
* MAPK8 (134157610): mitogen-activated protein kinase 8/9/10 (c-Jun N-terminal kinase) [K04440; EC 2.7.11.24]
* MAPK10 (134166110): mitogen-activated protein kinase 8/9/10 (c-Jun N-terminal kinase) [K04440; EC 2.7.11.24]
* MAPK9 (134173696): mitogen-activated protein kinase 8/9/10 (c-Jun N-terminal kinase) [K04440; EC 2.7.11.24]
* JUN (134165930): transcription factor AP-1 [K04448]
* AKT1 (134168417): RAC serine/threonine-protein kinase [K04456; EC 2.7.11.1]
* AKT3 (134173394): RAC serine/threonine-protein kinase [K04456; EC 2.7.11.1]
* AKT2 (134174047): RAC serine/threonine-protein kinase [K04456; EC 2.7.11.1]
* MAP3K14 (134168496): mitogen-activated protein kinase kinase kinase 14 [K04466; EC 2.7.11.25]
* CHUK (134155655): inhibitor of nuclear factor kappa-B kinase subunit alpha [K04467; EC 2.7.11.10]
* BCL2L1 (134166312): Bcl-2-like 1 (apoptosis regulator Bcl-X) [K04570]
* TNFSF10 (134155841): tumor necrosis factor ligand superfamily member 10 [K04721]
* CFLAR (134164215): CASP8 and FADD-like apoptosis regulator [K04724]
* BID (134162606): BH3 interacting domain death agonist [K04726]
* AIFM1 (134167318): apoptosis-inducing factor 1 [K04727; EC 1.-.-.-]
* NFKBIA (134166071): NF-kappa-B inhibitor alpha [K04734]
* CSF2RB (134155446): cytokine receptor common subunit beta [K04738]
* ITPR1 (134169639): inositol 1,4,5-triphosphate receptor type 1 [K04958]
* ITPR2 (134172058): inositol 1,4,5-triphosphate receptor type 2 [K04959]
* 134160300: actin beta/gamma 1 [K05692]
* ACTB (134161029): actin beta/gamma 1 [K05692]
* ACTG1 (134162690): actin beta/gamma 1 [K05692]
* SPTAN1 (134175435): spectrin alpha, non-erythrocytic (fodrin) [K06114]
* PDPK1 (134161659): 3-phosphoinositide dependent protein kinase-1 [K06276; EC 2.7.11.1]
* IKBKB (134169145): inhibitor of nuclear factor kappa-B kinase subunit beta [K07209; EC 2.7.11.10]
* 134169774: tubulin alpha-1C chain [K07374]
* KRAS (134172044): GTPase KRas [K07827]
* NRAS (134157089): GTPase NRas [K07828]
* CTSZ (134156260): cathepsin X [K08568; EC 3.4.18.1]
* HTRA2 (134170634): HtrA serine peptidase 2 [K08669; EC 3.4.21.108]
* 134165600: cytochrome c [K08738]
* ERN1 (134160544): serine/threonine-protein kinase/endoribonuclease IRE1 [K08852; EC 2.7.11.1, 3.1.26.-]
* ERN2 (134161681): serine/threonine-protein kinase/endoribonuclease IRE1 [K08852; EC 2.7.11.1, 3.1.26.-]
* EIF2AK3 (134166569): eukaryotic translation initiation factor 2-alpha kinase 3 [K08860; EC 2.7.11.1]
* PIDD1 (134163902): leucine-rich repeats and death domain-containing protein [K10130]
* PMAIP1 (134160672): phorbol-12-myristate-13-acetate-induced protein 1 [K10131]
* DIABLO (134161268): diablo [K10522]
* 134169366: baculoviral IAP repeat-containing protein 2/3 [K16060]
* DAB2IP (134175242): disabled homolog 2-interacting protein [K19901]
* PARP1 (134157259): poly [ADP-ribose] polymerase 1 [K24070; EC 2.4.2.30]
